L-tyrosine biosynthesis in Streptomyces asoensis

Class: Amino-acid biosynthesis. Proteins placed by automatic annotation (unreviewed entries).

Sub-pathway: (4-hydroxyphenyl)pyruvate from prephenate (NAD(+) route)
Step 1 of 1: prephenate dehydrogenase (EC 1.3.1.12). Genes: G9272_11020 (A0A6M4WNE1)
  prephenate + NAD(+) = 3-(4-hydroxyphenyl)pyruvate + CO2 + NADH [RHEA:13869]
